Ubiquinone biosynthesis in Methylobacterium planeticum

Class: Cofactor biosynthesis. Proteins placed by automatic annotation (unreviewed entries).

Member: 4-hydroxybenzoate polyprenyltransferase (EC 2.5.1.39). Genes: ubiA (F6X51_04815, A0A6N6MZS6)
  all-trans-octaprenyl diphosphate + 4-hydroxybenzoate = 4-hydroxy-3-(all-trans-octaprenyl)benzoate + diphosphate [RHEA:27782]
Member: 2-methoxy-6-polyprenyl-1,4-benzoquinol methylase (EC 2.1.1.201); demethylmenaquinone methyltransferase (EC 2.1.1.163). Genes: ubiE (F6X51_06600, A0A6N6MU36)
  a 2-methoxy-6-(all-trans-polyprenyl)benzene-1,4-diol + S-adenosyl-L-methionine = a 5-methoxy-2-methyl-3-(all-trans-polyprenyl)benzene-1,4-diol + S-adenosyl-L-homocysteine + H(+) [RHEA:28286]
  a 2-demethylmenaquinol + S-adenosyl-L-methionine = a menaquinol + S-adenosyl-L-homocysteine + H(+) [RHEA:42640]
Member: 3-demethylubiquinol 3-O-methyltransferase (EC 2.1.1.64); 2-polyprenyl-6-hydroxyphenol methylase (EC 2.1.1.222). Genes: ubiG (F6X51_20275, A0A6N6ML79)
  a 3-demethylubiquinol + S-adenosyl-L-methionine = a ubiquinol + S-adenosyl-L-homocysteine + H(+) [RHEA:44380]
  a 3-(all-trans-polyprenyl)benzene-1,2-diol + S-adenosyl-L-methionine = a 2-methoxy-6-(all-trans-polyprenyl)phenol + S-adenosyl-L-homocysteine + H(+) [RHEA:31411]
Other members. Genes: F6X51_22495 (A0A6N6MMP0), F6X51_07090 (A0A6N6MVY4), ubiB (F6X51_06595, A0A6N6MXJ3)
